# Pertussis - Paraburkholderia acidiphila
KEGG pathway pacp05133
Organism: Paraburkholderia acidiphila (Prokaryotes > Bacteria > Betaproteobacteria > Paraburkholderia)
The steps and any description are KEGG's general ones. This genome's genes are matched to them by orthology.
Class: Human Diseases > Infectious disease: bacterial

Pertussis, also known as whooping cough, is an acute respiratory infectious disease caused by a bacteria called Bordetella Pertussis. The characteristic symptoms are paroxysmal cough, inspiratory wheezing and post-tussive vomiting. Following the inhalation of respiratory secretions from an infected individual, bacteria enter the upper respiratory tract and adhere to epithelial cells. Several adhesion factors have been implicated: the filamentous hemagglutinin (FHA), fimbriae, and pertactin (Prn). Pertussis toxin (Ptx) and adenylate cyclase toxin (ACT) have been identified so far as major protein toxins of B. pertussis. PTX is a hexameric AB5-type exotoxin. Catalytic A subunit catalyzes the ADP-ribosylation of the Gi subunits of the heterotrimeric G protein, then inhibits multiple downstream pathways. ACT is able to penetrate the cytoplasmic membrane of host cells and becomes activated through the cleavage and the binding of calmodulin (CaM). Activated ACT converts ATP to cyclic AMP and subverts cellular signaling pathways.

Genes:
* FAZ97_29400: HlyD family efflux transporter periplasmic adaptor subunit [K11003]
* FAZ97_29390: cyclic nucleotide-binding domain-containing protein [K11004]
* FAZ97_28015: TolC family protein [K12340]
